GMP biosynthesis via salvage pathway in Chimaeribacter coloradensis

Class: Purine metabolism. Proteins placed by automatic annotation (unreviewed entries).

Sub-pathway: GMP from guanine
Step 1 of 1: hypoxanthine phosphoribosyltransferase (EC 2.4.2.8); xanthine phosphoribosyltransferase (EC 2.4.2.22). Genes: gpt (CYR32_15625, A0A2N5DXQ4)
  IMP + diphosphate = hypoxanthine + 5-phospho-alpha-D-ribose 1-diphosphate [RHEA:17973]
  GMP + diphosphate = guanine + 5-phospho-alpha-D-ribose 1-diphosphate [RHEA:25424]
  XMP + diphosphate = xanthine + 5-phospho-alpha-D-ribose 1-diphosphate [RHEA:10800]

Not placed at a step:
Member: inosine kinase (EC 2.7.1.73). Genes: gsk (CYR32_03650, A0A2N5EB07)
  inosine + ATP = IMP + ADP + H(+) [RHEA:21140]
  guanosine + ATP = GMP + ADP + H(+) [RHEA:27710]
